Tyrosine metabolism in Methylomonas methanica MC09
Subsystem of EMBL GEMs Methylomonas methanica MC09, a genome-scale metabolic model of Methylomonas methanica MC09. It holds 3 reactions and 1 gene.
The model file names no subsystems; reactions are grouped by the subsystem or pathway that their identifiers have in BiGG, VMH, KEGG or MetaCyc, so a group may be only a fragment of its pathway.

- H2O + NAD+ + 2-Hydroxy-5-carboxymethylmuconate-Semialdehyde -> 2 H+ + NADH + 5-Carboxymethyl-2-hydroxymuconate in the cytosol. 4 carboxy 2 hydroxymuconate 6 semialdehyde dehydrogenase (EC 1.2.1.60), no gene assigned.
- 2-Hydroxyhepta-2-4-dienedioate <-> 2-Oxohept-3-ene-1,7-dioate in the cytosol. 2-hydroxyhepta-2,4-diene-1,7-dioate isomerase, encoded by WP_013821148.1.
- H2O + 2-Oxohept-3-ene-1,7-dioate -> 2,4-Dihydroxyhept-2-enedioate in the cytosol. 2-oxo-hept-3-ene-1,7-dioate hydratase (EC 4.2.1.-), no gene assigned.